# Folate biosynthesis - Geoglobus acetivorans
KEGG pathway gac00790
Organism: Geoglobus acetivorans (Prokaryotes > Archaea > Methanobacteriota > Geoglobus)
Genes are placed on KEGG's reference pathway by orthology. The organism may not use every step.
Class: Metabolism > Metabolism of cofactors and vitamins

Molybdenum cofactor biosynthesis, GTP => molybdenum cofactor (module M00880, complete in this genome)
1) GTP => (8S)-3',8-Cyclo-7,8-dihydroguanosine 5'-triphosphate. GTP + S-Adenosyl-L-methionine + Reduced acceptor <=> (8S)-3',8-Cyclo-7,8-dihydroguanosine 5'-triphosphate + 5'-Deoxyadenosine + L-Methionine + Acceptor (R09394, EC 4.1.99.22). Catalysed by GTP 3',8-cyclase: GACE_1676.
2) (8S)-3',8-Cyclo-7,8-dihydroguanosine 5'-triphosphate => Precursor Z. (8S)-3',8-Cyclo-7,8-dihydroguanosine 5'-triphosphate + H2O <=> Precursor Z + Diphosphate (R11372, EC 4.6.1.17). Catalysed by cyclic pyranopterin monophosphate synthase: GACE_1523.
3) Precursor Z => Molybdopterin. Precursor Z + 2 Thiocarboxy-[sulfur-carrier protein] <=> Molybdopterin + 2 Sulfur-carrier protein (R09395, EC 2.8.1.12). Catalysed by molybdopterin synthase catalytic subunit: GACE_1206.
4) Molybdopterin => Adenylated molybdopterin. ATP + Molybdopterin <=> Diphosphate + Adenylated molybdopterin (R09726, EC 2.7.7.75). Catalysed by molybdopterin adenylyltransferase: GACE_1320.
5) Adenylated molybdopterin => Molybdoenzyme molybdenum cofactor. Adenylated molybdopterin + Molybdate <=> Molybdoenzyme molybdenum cofactor + AMP + H2O (R09735, EC 2.10.1.1). Catalysed by molybdopterin molybdotransferase: GACE_1738.

Further reactions
  7,8-Dihydroneopterin => 6-(Hydroxymethyl)-7,8-dihydropterin. 7,8-Dihydroneopterin <=> Glycolaldehyde + 6-(Hydroxymethyl)-7,8-dihydropterin (R03504, EC 4.1.2.25). Catalysed by dihydroneopterin aldolase: GACE_1548.
  6-(Hydroxymethyl)-7,8-dihydropterin => 6-Hydroxymethyl-7,8-dihydropterin diphosphate. ATP + 6-(Hydroxymethyl)-7,8-dihydropterin <=> AMP + 6-Hydroxymethyl-7,8-dihydropterin diphosphate (R03503, EC 2.7.6.3). Catalysed by 2-amino-4-hydroxy-6-hydroxymethyldihydropteridine diphosphokinase: GACE_1220.
  GTP => 2,5-Diamino-6-(5-phospho-D-ribosylamino)pyrimidin-4(3H)-one. GTP + 4 H2O <=> Formate + 2,5-Diamino-6-(5-phospho-D-ribosylamino)pyrimidin-4(3H)-one + 2 Orthophosphate (R00425, EC 3.5.4.25). Catalysed by 3,4-dihydroxy 2-butanone 4-phosphate synthase / GTP cyclohydrolase II: GACE_1682.
  7,8-Dihydroneopterin 3'-triphosphate => 6-Carboxy-5,6,7,8-tetrahydropterin. 7,8-Dihydroneopterin 3'-triphosphate + H2O <=> 6-Carboxy-5,6,7,8-tetrahydropterin + Acetaldehyde + Triphosphate (R09959, EC 4.1.2.50). Catalysed by 6-pyruvoyltetrahydropterin/6-carboxytetrahydropterin synthase: GACE_1651.
  6-Carboxy-5,6,7,8-tetrahydropterin => 7-Carboxy-7-carbaguanine. 6-Carboxy-5,6,7,8-tetrahydropterin <=> 7-Carboxy-7-carbaguanine + Ammonia (R10002, EC 4.3.99.3). Catalysed by 7-carboxy-7-deazaguanine synthase: GACE_1650.
  7-Carboxy-7-carbaguanine => 7-Cyano-7-carbaguanine. 2 ATP + Ammonia + 7-Carboxy-7-carbaguanine <=> 2 AMP + 2 Diphosphate + 7-Cyano-7-carbaguanine (R09978, EC 6.3.4.20). Catalysed by 7-cyano-7-deazaguanine synthase: GACE_1649.
  7,8-Dihydroneopterin 3'-triphosphate => 6-Pyruvoyltetrahydropterin. 7,8-Dihydroneopterin 3'-triphosphate <=> 6-Pyruvoyltetrahydropterin + Triphosphate (R04286, EC 4.2.3.12). Catalysed by 6-pyruvoyltetrahydropterin/6-carboxytetrahydropterin synthase: GACE_1651.
  GTP => 7,8-Dihydroneopterin 2',3'-cyclic phosphate. GTP + H2O <=> 7,8-Dihydroneopterin 2',3'-cyclic phosphate + Formate + Diphosphate (R10348, EC 3.5.4.39). Catalysed by GTP cyclohydrolase IV: GACE_2009.
  Molybdoenzyme molybdenum cofactor => Guanylyl molybdenum cofactor. Molybdoenzyme molybdenum cofactor + GTP <=> Guanylyl molybdenum cofactor + Diphosphate (R11581, EC 2.7.7.77). Catalysed by molybdenum cofactor guanylyltransferase: GACE_1677.
  5-Phospho-alpha-D-ribose 1-diphosphate + 4-Hydroxybenzoate => 4-(beta-D-Ribofuranosyl)phenol 5'-phosphate. 5-Phospho-alpha-D-ribose 1-diphosphate + 4-Hydroxybenzoate <=> 4-(beta-D-Ribofuranosyl)phenol 5'-phosphate + CO2 + Diphosphate (R11102, EC 2.4.2.54). Catalysed by beta-ribofuranosylaminobenzene 5'-phosphate synthase: GACE_1235.

Modules complete in this genome
  Molybdenum cofactor biosynthesis, GTP => molybdenum cofactor (M00880)
